# Bacterial invasion of epithelial cells - Brugia malayi (filaria)
KEGG pathway bmy05100
Organism: Brugia malayi (filaria) (Eukaryotes > Animals > other Ecdysozoa > Nematodes)
Genes are placed on KEGG's reference pathway by orthology. The organism may not use every step.
Only part of this genome's gene assignments is listed here.
Class: Human Diseases > Infectious disease: bacterial

[Interactions and regulation (reference wiring, genes placed by orthology)]
* Bma-bar-1.1/Bma-hmp-2/Bma-bar-1.2 is linked to Bma-hmp-1 (relation type not given).
* Bma-sli-1 ubiquitinates Bma-svh-2.
* Bma-pat-3 activates Bma-pat-4.
* Bma-pat-4 phosphorylates Bma-pxl-1.
* Bma-pxl-1 activates Bm5086 group (Bm5086, Bm8524, Bm9237, Bm9238, Bma-act-5).
* Bma-aap-1/Bma-age-1 activates Bma-cdc-42.
* Bma-cdc-42 activates Bm2051.
* Bm2051 activates Bm5034 group (Bm5034, Bma-arx-2, Bma-arx-1, Bma-arx-6, Bma-arx-5, Bma-arx-3, Bma-arx-4).
* Bm5034 group activates Bm5086 group.
* Bma-ced-2 activates Bma-ced-5.
* Bma-ced-5 activates Bm2115/Bma-mig-2.
* Bma-ced-12 activates Bma-ced-5.
* Bm6727/Bma-rho-1.1/Bma-rho-1.2 activates Bm5086 group.
* Bma-deb-1 activates Bm5086 group.

[Genes]
* Bma-age-1 (BM_BM1757): Phosphatidylinositol 3- and 4-kinase family protein [K00922; EC 2.7.1.153]
* Bma-dyn-1.1 (BM_BM1908): Dynamin, putative [K01528; EC 3.6.5.5]
* Bma-dyn-1.2 (BM_BM9362): Uncharacterized protein [K01528; EC 3.6.5.5]
* Bma-bar-1.1 (BM_BM2928): Armadillo/beta-catenin-like repeat family protein [K02105]
* Bma-hmp-2 (BM_BM4828): Armadillo/beta-catenin-like repeat family protein [K02105]
* Bma-bar-1.2 (BM_BM8098): Armadillo/beta-catenin-like repeat family protein [K02105]
* Bma-aap-1 (BM_BM7280): Uncharacterized protein [K02649]
* Bm2115 (BM_BM2115): Ras-related protein Rac1, putative [K04392]
* Bma-mig-2 (BM_BM2610): Uncharacterized protein [K04392]
* Bma-cdc-42 (BM_BM5286): GTP-binding protein, putative [K04393]
* Bma-ced-2 (BM_BM6517): Uncharacterized protein [K04438]
* Bma-rho-1.1 (BM_BM10155): RAS-like GTP-binding protein RhoA, putative [K04513]
* Bm6727 (BM_BM6727): RAS-like GTP-binding protein RhoA, putative [K04513]
* Bma-rho-1.2 (BM_BM9534): Uncharacterized protein [K04513]
* Bma-chc-1 (BM_BM13797): putative clathrin heavy chain, putative [K04646]
* Bma-sli-1 (BM_BM5061): signal transduction protein CBL-B, putative [K04707; EC 2.3.2.27]
* Bma-svh-2 (BM_BM5789): Uncharacterized protein [K05099; EC 2.7.10.1]
* Bma-hmp-1 (BM_BM5390): catenin alpha [K05691]
* Bm5086 (BM_BM5086): actin beta/gamma 1 [K05692]
* Bma-act-5 (BM_BM5544): actin beta/gamma 1 [K05692]
* Bm8524 (BM_BM8524): actin beta/gamma 1 [K05692]
* Bm9237 (BM_BM9237): actin beta/gamma 1 [K05692]
* Bm9238 (BM_BM9238): actin beta/gamma 1 [K05692]
* Bma-deb-1 (BM_BM7396): vinculin [K05700]
* Bma-src-1 (BM_BM7182): SRC-1, putative [K05704; EC 2.7.10.2]
* Bma-pat-3 (BM_BM7611): integrin beta 1 [K05719]
* Bm5034 (BM_BM5034): ARP2/3 complex 16 kDa subunit, putative [K05754]
* Bma-arx-6 (BM_BM2620): ARP2/3 complex 20 kDa subunit, putative [K05755]
* Bma-arx-5 (BM_BM6378): ARP2/3 complex 21 kDa subunit, putative [K05756]
* Bma-arx-3 (BM_BM13858): Uncharacterized protein [K05757]
* Bma-arx-4 (BM_BM6289): ARP2/3 complex 34 kDa subunit, putative [K05758]
* Bma-pxl-1 (BM_BM2456): paxillin [K05760]
* Bma-pat-4 (BM_BM2471): integrin-linked kinase [K06272; EC 2.7.11.1]
* Bma-cav-1 (BM_BM5771): Uncharacterized protein [K06278]
* Bma-ced-12 (BM_BM8028): engulfment and cell motility protein 1 [K12366]
* Bma-ced-5 (BM_BM1916): dedicator of cytokinesis protein 1 [K13708]
* Bma-unc-61 (BM_BM6715): septin 6/8/11 [K16939]
* Bma-arx-2 (BM_BM4867): actin-like protein C, putative,actin-like protein 2, putative [K17260]
* Bma-arx-1 (BM_BM7036): Arp2/3 complex component protein 1, putative [K18584]
* Bm2051 (BM_BM2051): WH1 domain containing protein [K23612]
